Organism: Cardamine hirsuta
Source: MapMan bin assignment (PLAZA 5.0)

Regulatory protein (1):
CARHR143140

MapMan bin: External stimuli response > multi-stress
Identifier: 26.12
Parent bin: External stimuli response
Child terms with annotated genes: External stimuli response > multi-stress > regulatory protein (TSPO) (1)
